Tetrahydrofolate interconversion in Ficedula albicollis

Class: One-carbon metabolism. Proteins placed by automatic annotation (unreviewed entries).

Member: glycine hydroxymethyltransferase (EC 2.1.2.1). Genes: SHMT2 (U3JBW8), SHMT1 (U3KGZ9)
  (6R)-5,10-methylene-5,6,7,8-tetrahydrofolate + glycine + H2O = (6S)-5,6,7,8-tetrahydrofolate + L-serine [RHEA:15481]
Member: methylenetetrahydrofolate reductase (NADPH) (EC 1.5.1.53); methylenetetrahydrofolate reductase [NAD(P)H] (EC 1.5.1.20). Genes: MTHFR (U3K671)
  (6S)-5-methyl-5,6,7,8-tetrahydrofolate + NADP(+) = (6R)-5,10-methylene-5,6,7,8-tetrahydrofolate + NADPH + H(+) [RHEA:19817]
Member: methenyltetrahydrofolate cyclohydrolase (EC 3.5.4.9); formate--tetrahydrofolate ligase (EC 6.3.4.3). Genes: MTHFD1 (U3JKR6)
  (6R)-5,10-methenyltetrahydrofolate + H2O = (6R)-10-formyltetrahydrofolate + H(+) [RHEA:23700]
  (6S)-5,6,7,8-tetrahydrofolate + formate + ATP = (6R)-10-formyltetrahydrofolate + ADP + phosphate [RHEA:20221]
Other members. Genes: MTHFD1L (U3KCM2), MTHFR (A0A803VXI0)
